A KEGG organism pathway
Organism: Lysobacter antibioticus ATCC 29479 (Prokaryotes > Bacteria > other Gammaproteobacteria > Lysobacter)
Derived from the reference map by orthology, which does not show that the pathway is active here.

## Interactions and regulation (reference wiring, genes placed by orthology)
ptsP activates GLA29479_717 [ptsH] by phosphorylation.
GLA29479_717 [ptsH] activates GLA29479_716 [manXa] by phosphorylation.
GLA29479_716 [manXa] is linked to D-Mannose 6-phosphate (relation type not given).
D-Mannose is linked to GLA29479_716 [manXa] (relation type not given).
Nitrogen is linked to GLA29479_711 [ptsN] (relation type not given).

## Genes
ptsP (GLA29479_718): phosphoenolpyruvate-protein phosphotransferase [K08483; EC 2.7.3.9]
GLA29479_717: phosphocarrier, HPr family protein [K02784]
GLA29479_716: PTS system fructose IIA component family protein [K02793; EC 2.7.1.191]
GLA29479_711: phosphoenolpyruvate-dependent sugar phosphotransferase system, EIIA 2 family protein [K02806; EC 2.7.1.-]

The pathway described above: Phosphotransferase system (PTS) - Lysobacter antibioticus ATCC 29479
KEGG pathway laq02060
Class: Environmental Information Processing > Membrane transport

The phosphoenolpyruvate (PEP)-dependent phosphotransferase system (PTS) is a major mechanism used by bacteria for uptake of carbohydrates, particularly hexoses, hexitols, and disaccharides, where the source of energy is from PEP. The PTS consists of two general components, enzyme I (EI) and histidine phosphocarrier protein (HPr), and of membrane-bound sugar specific permeases (enzymes II). Each enzyme II (EII) complex consists of one or two hydrophobic integral membrane domains (domains C and D) and two hydrophilic domains (domains A and B). EII complexes may exist as distinct proteins or as a single multidomain protein. The PTS catalyzes the uptake of carbohydrates and their conversion into their respective phosphoesters during transport. There are four successive phosphoryl transfers in the PTS. Initial autophosphorylation of EI, using PEP as a substrate, is followed by transfer of the phosphoryl group from EI to HPr. EIIA catalyzes the self-phosphoryl transfer from HPr after which the phosphoryl group is transferred to histidine or cysteine residues of EIIB. The sugar is transported through the membrane-bound EIIC and is phosphorylated by the appropriate sugar-specific EIIB.
